Chorismate biosynthesis in Gracilibacillus oryzae

Class: Metabolic intermediate biosynthesis. Proteins placed by automatic annotation (unreviewed entries).

Sub-pathway: chorismate from D-erythrose 4-phosphate and phosphoenolpyruvate
Step 2 of 7: 3-dehydroquinate synthase (EC 4.2.3.4). Genes: aroB (F9U64_04850, A0A7C8GUQ4)
  7-phospho-2-dehydro-3-deoxy-D-arabino-heptonate = 3-dehydroquinate + phosphate [RHEA:21968]
Step 3 of 7: 3-dehydroquinate dehydratase (EC 4.2.1.10). Genes: aroQ (F9U64_16125, A0A7C8GSL2)
  3-dehydroquinate = 3-dehydroshikimate + H2O [RHEA:21096]
Step 4 of 7: shikimate dehydrogenase (NADP(+)) (EC 1.1.1.25). Genes: aroE (F9U64_18000, A0A7C8KN39)
  shikimate + NADP(+) = 3-dehydroshikimate + NADPH + H(+) [RHEA:17737]
Step 5 of 7: shikimate kinase (EC 2.7.1.71). Genes: aroK (F9U64_16080, A0A7C8KTG0)
  shikimate + ATP = 3-phosphoshikimate + ADP + H(+) [RHEA:13121]
Step 6 of 7: 3-phosphoshikimate 1-carboxyvinyltransferase (EC 2.5.1.19). Genes: aroA (F9U64_04830, A0A7C8GW20)
  3-phosphoshikimate + phosphoenolpyruvate = 5-O-(1-carboxyvinyl)-3-phosphoshikimate + phosphate [RHEA:21256]
Step 7 of 7: chorismate synthase (EC 4.2.3.5). Genes: aroC (F9U64_04855, A0A7C8KTI6)
  5-O-(1-carboxyvinyl)-3-phosphoshikimate = chorismate + phosphate [RHEA:21020]
